Dimethylallyl diphosphate biosynthesis in Vreelandella rituensis

Class: Isoprenoid biosynthesis. Proteins placed by automatic annotation (unreviewed entries).

Sub-pathway: dimethylallyl diphosphate from (2E)-4-hydroxy-3-methylbutenyl diphosphate
Step 1 of 1: 4-hydroxy-3-methylbut-2-enyl diphosphate reductase (EC 1.17.7.4). Genes: ispH (DU506_11945, A0A368TZM7)
  isopentenyl diphosphate + 2 oxidized [2Fe-2S]-[ferredoxin] + H2O = (2E)-4-hydroxy-3-methylbut-2-enyl diphosphate + 2 reduced [2Fe-2S]-[ferredoxin] + 2 H(+) [RHEA:24488]
  dimethylallyl diphosphate + 2 oxidized [2Fe-2S]-[ferredoxin] + H2O = (2E)-4-hydroxy-3-methylbut-2-enyl diphosphate + 2 reduced [2Fe-2S]-[ferredoxin] + 2 H(+) [RHEA:24825]
